Protoporphyrin-IX biosynthesis in Pseudonocardia hierapolitana

Class: Porphyrin-containing compound metabolism. Proteins placed by automatic annotation (unreviewed entries).

Sub-pathway: 5-aminolevulinate from L-glutamyl-tRNA(Glu)
Step 1 of 2: glutamyl-tRNA reductase (EC 1.2.1.70). Genes: hemA (FHX44_114030, A0A561STE8)
  (S)-4-amino-5-oxopentanoate + tRNA(Glu) + NADP(+) = L-glutamyl-tRNA(Glu) + NADPH + H(+) [RHEA:12344]
Step 2 of 2: glutamate-1-semialdehyde 2,1-aminomutase (EC 5.4.3.8). Genes: hemL (FHX44_114036, A0A561STC4)
  (S)-4-amino-5-oxopentanoate = 5-aminolevulinate [RHEA:14265]

Sub-pathway: coproporphyrinogen-III from 5-aminolevulinate
Step 1 of 4: porphobilinogen synthase (EC 4.2.1.24). Genes: FHX44_114033 (A0A561STB4)
  2 5-aminolevulinate = porphobilinogen + 2 H2O + H(+) [RHEA:24064]
Step 4 of 4: uroporphyrinogen decarboxylase (EC 4.1.1.37). Genes: hemE (FHX44_11619, A0A561SIP3)
  uroporphyrinogen III + 4 H(+) = coproporphyrinogen III + 4 CO2 [RHEA:19865]
